Pathway: Plant hormone signal transduction - Ziziphus jujuba (Chinese jujube)
KEGG pathway zju04075
Organism: Ziziphus jujuba (Chinese jujube) (Eukaryotes > Plants > Eudicots > Buckthorn family)
Projected from a reference pathway through KEGG orthologs, so not all of it need apply to this organism.
Class: Environmental Information Processing > Signal transduction

Interactions and regulation (reference wiring, genes placed by orthology):
- Indole-3-acetate is linked to 107426075 [TIR1]/125423796 [TIR1]/107427960 [AFB2_3] and the complex of 107406464 [TMK] group (107406464 [TMK], 107410240 [TMK], 107416173 [TMK], 107432263 [TMK], 107434447 [TMK]) + 107425999 [ABP] (relation type not given).
- 107426075 [TIR1]/125423796 [TIR1]/107427960 [AFB2_3] inhibits 107406101 [IAA] group (107406101 [IAA], 107406869 [IAA], 107406886 [IAA], 107412162 [IAA], 107412229 [IAA], 107413132 [IAA], 107413322 [IAA], 107420373 [IAA], 107421401 [IAA], 107422467 [IAA], 107425120 [IAA], 107425884 [IAA], 107425894 [IAA], 107426187 [IAA], 107431810 [IAA], 107434239 [IAA], 107435348 [IAA], 107435378 [IAA]) by ubiquitination.
- 107406101 [IAA] group dissociates from 107404980 [ARF] group (107404980 [ARF], 107409384 [ARF], 107412017 [ARF], 107413693 [ARF], 107414026 [ARF], 107415798 [ARF], 107416521 [ARF], 107416662 [ARF], 107420386 [ARF], 107420998 [ARF], 107423671 [ARF], 107426336 [ARF], 107429709 [ARF], 107429830 [ARF], 107431430 [ARF]).
- 107404980 [ARF] group induces expression of 107406101 [IAA] group, 107403983 [GH3] group (107403983 [GH3], 107416751 [GH3], 107416897 [GH3], 107425996 [GH3], 107426321 [GH3], 107431775 [GH3], 107434645 [GH3], 125418342 [GH3]) and 107403461 [SAUR] group (107403461 [SAUR], 107405183 [SAUR], 107407111 [SAUR], 107410653 [SAUR], 107411469 [SAUR], 107414929 [SAUR], 107417631 [SAUR], 107423687 [SAUR], 107424044 [SAUR], 107424402 [SAUR], 107426523 [SAUR], 107426527 [SAUR], 107426617 [SAUR], 107426682 [SAUR], 107426683 [SAUR], 107426684 [SAUR], 107426685 [SAUR], 107426686 [SAUR], 107426687 [SAUR], 107426688 [SAUR], 107426689 [SAUR], 107426690 [SAUR], 107426754 [SAUR], 107426755 [SAUR], 107426756 [SAUR], 107427305 [SAUR], 107427307 [SAUR], 107427322 [SAUR], 107427415 [SAUR], 107427416 [SAUR], 107427418 [SAUR], 107427419 [SAUR], 107427473 [SAUR], 107428189 [SAUR], 107429949 [SAUR], 107431869 [SAUR], 107432098 [SAUR], 107435063 [SAUR], 107435838 [SAUR], 107435840 [SAUR], 112492762 [SAUR], 125419086 [SAUR], 125422433 [SAUR], 125423753 [SAUR], 125423918 [SAUR], 132800316 [SAUR], 132805382 [SAUR]).
- 107406464 [TMK] group activates 107403657 [PMA1] group (107403657 [PMA1], 107404902 [PMA1], 107408630 [PMA1], 107415589 [PMA1], 107420789 [PMA1], 107424240 [PMA1], 107427432 [PMA1], 125422313 [PMA1]) and 107406101 [IAA] group by phosphorylation.
- 107406464 [TMK] group inhibits 107418305 [TAA1]/107428581 [TAA1] and 107409012 [PP2C] group (107409012 [PP2C], 107410893 [PP2C], 107414371 [PP2C], 107414392 [PP2C], 107414614 [PP2C], 107420119 [PP2C], 107424116 [PP2C], 107430141 [PP2C], 107435757 [PP2C]) by phosphorylation.
- Zeatin/N6-(Delta2-Isopentenyl)-adenine/Dihydrozeatin is linked to 107406671 [AHK2_3_4]/107428310 [AHK2_3_4]/107429183 [AHK2_3_4] (relation type not given).
- 107406671 [AHK2_3_4]/107428310 [AHK2_3_4]/107429183 [AHK2_3_4] activates 107407617 [AHP] group (107407617 [AHP], 107410492 [AHP], 107412065 [AHP], 107413186 [AHP], 107420383 [AHP], 107423312 [AHP], 107426040 [AHP], 107434943 [AHP], 107435350 [AHP]) by phosphorylation.
- 107407617 [AHP] group activates 107413327 [ARR-B] group (107413327 [ARR-B], 107414405 [ARR-B], 107420356 [ARR-B], 107427056 [ARR-B], 107428463 [ARR-B], 107429254 [ARR-B], 107432664 [ARR-B], 107433262 [ARR-B]) by phosphorylation.
- 107413327 [ARR-B] group induces expression of 107403858 [ARR-A] group (107403858 [ARR-A], 107403864 [ARR-A], 107404735 [ARR-A], 107406325 [ARR-A], 107411582 [ARR-A], 107414001 [ARR-A], 107419317 [ARR-A], 107419907 [ARR-A], 107433771 [ARR-A]).
- Gibberellin A1/Gibberellin A4 is linked to 107412081 [GID1]/107426069 [GID1] (relation type not given).
- 107412081 [GID1]/107426069 [GID1] activates 107408788 [DELLA]/107409613 [DELLA]/107429297 [DELLA].
- 107408788 [DELLA]/107409613 [DELLA]/107429297 [DELLA] dissociates from 107416596 [PIF] group (107416596 [PIF], 107419145 [PIF], 107424194 [PIF], 107426561 [PIF], 107411687 [PIF3], 107426221 [PIF3], 112492854 [PIF3]) and 107419997 [SPT]/107424512 [SPT].
- 107416596 [PIF] group represses expression of 107420088 [GATA21_22]/107423988 [GATA21_22].
- 107420540 [GID2] inhibits 107408788 [DELLA]/107409613 [DELLA]/107429297 [DELLA] by ubiquitination.
- Abscisate is linked to 107413898 [PYL] group (107413898 [PYL], 107414601 [PYL], 107420095 [PYL], 107423662 [PYL], 107430540 [PYL], 107431055 [PYL]) (relation type not given).
- 107413898 [PYL] group inhibits 107409012 [PP2C] group.
- 107409012 [PP2C] group inhibits 107403308 [SNRK2] group (107403308 [SNRK2], 107411256 [SNRK2], 107415192 [SNRK2], 107415796 [SNRK2], 107420764 [SNRK2], 107424705 [SNRK2], 107425296 [SNRK2]) by dephosphorylation.
- 107403308 [SNRK2] group activates 107409642 [ABF] group (107409642 [ABF], 107412942 [ABF], 107420002 [ABF], 107421564 [ABF], 107421670 [ABF], 107422670 [ABF], 107427086 [ABF], 107432156 [ABF], 107432186 [ABF], 125423064 [ABF]).
- Ethylene is linked to 107412206 [ETR] group (107412206 [ETR], 107421577 [ETR], 107422981 [ETR], 107426326 [ETR], 107426328 [ETR]) (relation type not given).
- 107412206 [ETR] group activates 107432147 [CTR1].
- 107404649 [EBF1_2]/125422911 [EBF1_2] inhibits 107409212 [EIN3] group (107409212 [EIN3], 107410460 [EIN3], 107425425 [EIN3], 107425428 [EIN3], 107425429 [EIN3], 107427658 [EIN3]) by ubiquitination.
- 107409212 [EIN3] group activates 107412317 [ERF1] group (107412317 [ERF1], 107422868 [ERF1], 107425825 [ERF1], 107425903 [ERF1]).
- Brassinolide is linked to 107425559 [BRI1] (relation type not given).
- The complex of 107425559 [BRI1] + 107427529 [BAK1] group (107427529 [BAK1], 107427530 [BAK1], 107427533 [BAK1], 132799228 [BAK1]) activates 107419846 [BSK] group (107419846 [BSK], 107429893 [BSK], 107430463 [BSK], 107433441 [BSK], 125422820 [BSK], 125424183 [BSK]) by phosphorylation.
- The complex of 107425559 [BRI1] + 107427529 [BAK1] group dissociates from 107420895 [BKI1].
- 107407108 [MPK6] indirectly activates 107433055 [EIN2].
- 107433055 [EIN2] activates 107409212 [EIN3] group.
- (-)-Jasmonoyl-L-isoleucine is linked to 107413756 [COI-1] (relation type not given).
- 107413756 [COI-1] inhibits 107419347 [JAZ] group (107419347 [JAZ], 107423837 [JAZ], 107423911 [JAZ], 107429275 [JAZ], 107435244 [JAZ], 107435541 [JAZ]) by ubiquitination.
- 107419347 [JAZ] group dissociates from 107430065 [MYC2]/107430586 [MYC2].
- 107411141 [ASK6_7_9]/125420367 [ASK6_7_9] inhibits 107420215 [BZR1_2]/107424842 [BZR1_2] by phosphorylation.
- 107420215 [BZR1_2]/107424842 [BZR1_2] induces expression of 107406936 [TCH4] group (107406936 [TCH4], 107411514 [TCH4], 107411876 [TCH4], 107411968 [TCH4], 107412056 [TCH4], 107432095 [TCH4], 107432789 [TCH4], 107432937 [TCH4], 107433023 [TCH4]) and 107403522 [CYCD3]/107419965 [CYCD3].
- Salicylate is linked to 107416624 [NPR1] group (107416624 [NPR1], 107418766 [NPR1], 107424132 [NPR1], 107433767 [NPR1]) (relation type not given).
- 107416624 [NPR1] group activates 107403961 [TGA] group (107403961 [TGA], 107405484 [TGA], 107409892 [TGA], 107422693 [TGA], 107425422 [TGA], 107428714 [TGA], 107429500 [TGA]).
- 107403961 [TGA] group induces expression of 107427101 [PR1] group (107427101 [PR1], 107427102 [PR1], 107427126 [PR1], 107427439 [PR1], 112492872 [PR1], 125424133 [PR1], 132799401 [PR1], 132799475 [PR1]).
- 107410525 [PSK] group (107410525 [PSK], 107425016 [PSK], 107429151 [PSK], 107432154 [PSK], 112489243 [PSK]) activates the complex of 107429643 [PSKR1]/107405568 [PSKR2] + 107427529 [BAK1] group + 107415541 [CALM] group (107415541 [CALM], 107418972 [CALM], 107419490 [CALM], 107423402 [CALM], 107423403 [CALM], 107423405 [CALM], 107425895 [CALM], 107429008 [CALM], 132799064 [CALM]).
- 107429643 [PSKR1]/107405568 [PSKR2] activates 107403952 [CPK] group (107403952 [CPK], 107410604 [CPK], 107410708 [CPK], 107411193 [CPK], 107412614 [CPK], 107412864 [CPK], 107415003 [CPK], 107415799 [CPK], 107419468 [CPK], 107422810 [CPK], 107423691 [CPK], 107424366 [CPK], 107427186 [CPK], 107430235 [CPK], 107430444 [CPK], 107430482 [CPK], 107430894 [CPK], 107432385 [CPK], 107433024 [CPK], 107433607 [CPK], 107433642 [CPK], 107435963 [CPK], 132799159 [CPK]).
- 107429643 [PSKR1]/107405568 [PSKR2] activates 107415600 [CNGC17] via 3',5'-Cyclic GMP.
- 107403952 [CPK] group activates 107417268 [glnA] group (107417268 [glnA], 107419571 [glnA], 107423244 [glnA], 107429628 [glnA]) by phosphorylation.
- 107415600 [CNGC17] is linked to Potassium cation (relation type not given).
- 107415600 [CNGC17] activates 107415541 [CALM] group via Calcium cation.
- 107415541 [CALM] group activates 107404318 [YUCCA] group (107404318 [YUCCA], 107420673 [YUCCA], 107422611 [YUCCA], 107423418 [YUCCA], 107425585 [YUCCA], 107425586 [YUCCA], 107426050 [YUCCA], 107426074 [YUCCA], 107426455 [YUCCA], 107431492 [YUCCA]).
- The complex of 107429643 [PSKR1]/107405568 [PSKR2] + 107427529 [BAK1] group binds 107403657 [PMA1] group.
- 107403657 [PMA1] group is linked to H+ (relation type not given).

Genes:
- 107421007: auxin transporter-like protein 3 [K13946]
- 107427523: auxin transporter-like protein 2 [K13946]
- 112489485: auxin transporter-like protein 2 [K13946]
- 125421498: auxin transporter-like protein 2 [K13946]
- 107406101: LOW QUALITY PROTEIN: auxin-induced protein 22B [K14484]
- 107406869: auxin-induced protein 22C [K14484]
- 107406886: auxin-responsive protein IAA1 isoform X1 [K14484]
- 107412162: auxin-induced protein 22D [K14484]
- 107412229: auxin-responsive protein IAA16 [K14484]
- 107413132: auxin-responsive protein IAA14 [K14484]
- 107413322: auxin-responsive protein IAA32 isoform X1 [K14484]
- 107420373: auxin-responsive protein IAA18 [K14484]
- 107421401: auxin-responsive protein IAA9 [K14484]
- 107422467: auxin-responsive protein IAA13 [K14484]
- 107425120: auxin-responsive protein IAA9 [K14484]
- 107425884: auxin-induced protein AUX28 [K14484]
- 107425894: auxin-induced protein 22D [K14484]
- 107426187: auxin-responsive protein IAA30 isoform X2 [K14484]
- 107431810: auxin-responsive protein IAA27 [K14484]
- 107434239: auxin-responsive protein IAA11 isoform X2 [K14484]
- 107435348: auxin-responsive protein IAA26 isoform X1 [K14484]
- 107435378: auxin-responsive protein IAA1 isoform X1 [K14484]
- 107426075: protein TRANSPORT INHIBITOR RESPONSE 1 [K14485]
- 125423796: protein TRANSPORT INHIBITOR RESPONSE 1 isoform X1 [K14485]
- 107427960: protein AUXIN SIGNALING F-BOX 2 [K27740]
- 107404980: auxin response factor 19 isoform X1 [K14486]
- 107409384: auxin response factor 18 [K14486]
- 107412017: auxin response factor 3 [K14486]
- 107413693: auxin response factor 18 [K14486]
- 107414026: auxin response factor 6 isoform X1 [K14486]
- 107415798: auxin response factor 8 [K14486]
- 107416521: auxin response factor 4 isoform X4 [K14486]
- 107416662: auxin response factor 6 [K14486]
- 107420386: auxin response factor 5 isoform X1 [K14486]
- 107420998: auxin response factor 17 [K14486]
- 107423671: auxin response factor 18 [K14486]
- 107426336: auxin response factor 18 [K14486]
- 107429709: auxin response factor 2-like [K14486]
- 107429830: auxin response factor 9 [K14486]
- 107431430: auxin response factor 1 [K14486]
- 107403983: probable indole-3-acetic acid-amido synthetase GH3.1 [K14487]
- 107416751: indole-3-acetic acid-amido synthetase GH3.10 isoform X1 [K14487]
- 107416897: indole-3-acetic acid-amido synthetase GH3.6 [K14487]
- 107425996: probable indole-3-acetic acid-amido synthetase GH3.6 [K14487]
- 107426321: putative indole-3-acetic acid-amido synthetase GH3.9 [K14487]
- 107431775: indole-3-acetic acid-amido synthetase GH3.17 [K14487]
- 107434645: probable indole-3-acetic acid-amido synthetase GH3.1 [K14487]
- 125418342: indole-3-acetic acid-amido synthetase GH3.6 [K14487]
- 107403461: auxin-responsive protein SAUR71 [K14488]
- 107405183: protein SMALL AUXIN UP-REGULATED RNA 10 [K14488]
- 107407111: protein SMALL AUXIN UP-REGULATED RNA 51 [K14488]
- 107410653: auxin-responsive protein SAUR32-like [K14488]
- 107411469: auxin-responsive protein SAUR50 [K14488]
- 107414929: auxin-responsive protein SAUR32 [K14488]
- 107417631: auxin-responsive protein SAUR40 [K14488]
- 107423687: auxin-responsive protein SAUR32 [K14488]
- 107424044: protein SMALL AUXIN UP-REGULATED RNA 51 [K14488]
- 107424402: protein SMALL AUXIN UP-REGULATED RNA 12 [K14488]
- 107426523: auxin-induced protein X10A [K14488]
- 107426527: auxin-induced protein 15A [K14488]
- 107426617: protein SMALL AUXIN UP-REGULATED RNA 12 [K14488]
- 107426682: auxin-induced protein 15A [K14488]
- 107426683: auxin-induced protein 15A [K14488]
- 107426684: auxin-induced protein 15A-like [K14488]
- 107426685: auxin-responsive protein SAUR21 [K14488]
- 107426686: auxin-induced protein 15A [K14488]
- 107426687: auxin-induced protein 15A [K14488]
- 107426688: auxin-induced protein 15A-like [K14488]
- 107426689: auxin-induced protein 15A-like [K14488]
- 107426690: auxin-induced protein 15A-like [K14488]
- 107426754: auxin-responsive protein SAUR50 [K14488]
- 107426755: auxin-responsive protein SAUR21 [K14488]
- 107426756: auxin-responsive protein SAUR22-like [K14488]
- 107427305: auxin-responsive protein SAUR68 [K14488]
- 107427307: auxin-responsive protein SAUR68 [K14488]
- 107427322: auxin-responsive protein SAUR68 [K14488]
- 107427415: auxin-responsive protein SAUR21 [K14488]
- 107427416: auxin-responsive protein SAUR21 [K14488]
- 107427418: auxin-responsive protein SAUR21 [K14488]
- 107427419: auxin-responsive protein SAUR23 [K14488]
- 107427473: auxin-responsive protein SAUR21-like [K14488]
- 107428189: protein SMALL AUXIN UP-REGULATED RNA 51 [K14488]
- 107429949: protein SMALL AUXIN UP-REGULATED RNA 9 [K14488]
- 107431869: auxin-responsive protein SAUR50 [K14488]
- 107432098: auxin-induced protein X15 [K14488]
- 107435063: auxin-responsive protein SAUR41 [K14488]
- 107435838: auxin-induced protein 6B [K14488]
- 107435840: protein SMALL AUXIN UP-REGULATED RNA 51 [K14488]
- 112492762: auxin-induced protein 15A [K14488]
- 125419086: auxin-responsive protein SAUR36 [K14488]
- 125422433: auxin-responsive protein SAUR71 [K14488]
- 125423753: auxin-responsive protein SAUR32 [K14488]
- 125423918: auxin-responsive protein SAUR36 [K14488]
- 132800316: protein SMALL AUXIN UP-REGULATED RNA 8 [K14488]
- 132805382: auxin-induced protein 15A-like [K14488]
- 107425999: auxin-binding protein T85 [K27415]
- 107406464: receptor-like kinase TMK4 [K00924; EC 2.7.11.1]
- 107410240: receptor-like kinase TMK3 [K00924; EC 2.7.11.1]
- 107416173: receptor protein kinase TMK1 [K00924; EC 2.7.11.1]
- 107432263: receptor protein kinase TMK1 [K00924; EC 2.7.11.1]
- 107434447: receptor protein kinase TMK1 [K00924; EC 2.7.11.1]
- 107411280: mitogen-activated protein kinase 3 isoform X1 [K20536; EC 2.7.11.24]
- 107407108: mitogen-activated protein kinase homolog MMK1 [K14512; EC 2.7.11.24]
- 107418305: tryptophan aminotransferase-related protein 2 isoform X1 [K16903; EC 2.6.1.99]
- 107428581: L-tryptophan--pyruvate aminotransferase 1 [K16903; EC 2.6.1.99]
- 107409012: protein phosphatase 2C 37 [K14497; EC 3.1.3.16]
- 107410893: probable protein phosphatase 2C 24 isoform X2 [K14497; EC 3.1.3.16]
- 107414371: probable protein phosphatase 2C 75 [K14497; EC 3.1.3.16]
- 107414392: probable protein phosphatase 2C 75 isoform X2 [K14497; EC 3.1.3.16]
- 107414614: protein phosphatase 2C 51 [K14497; EC 3.1.3.16]
- 107420119: protein phosphatase 2C 50 [K14497; EC 3.1.3.16]
- 107424116: protein phosphatase 2C 77 isoform X1 [K14497; EC 3.1.3.16]
- 107430141: protein phosphatase 2C 51 [K14497; EC 3.1.3.16]
- 107435757: protein phosphatase 2C 16 [K14497; EC 3.1.3.16]
- 107403657: plasma membrane ATPase 4 [K01535; EC 7.1.2.1]
- 107404902: ATPase 10, plasma membrane-type [K01535; EC 7.1.2.1]
- 107408630: ATPase 9, plasma membrane-type [K01535; EC 7.1.2.1]
- 107415589: ATPase 4, plasma membrane-type [K01535; EC 7.1.2.1]
- 107420789: plasma membrane ATPase 4 isoform X1 [K01535; EC 7.1.2.1]
- 107424240: plasma membrane ATPase 1 [K01535; EC 7.1.2.1]
- 107427432: ATPase 8, plasma membrane-type [K01535; EC 7.1.2.1]
- 125422313: ATPase 11, plasma membrane-type [K01535; EC 7.1.2.1]
- 107406671: histidine kinase 2 [K14489; EC 2.7.13.3]
- 107428310: histidine kinase 3 [K14489; EC 2.7.13.3]
- 107429183: histidine kinase 4 isoform X1 [K14489; EC 2.7.13.3]
- 107407617: pseudo histidine-containing phosphotransfer protein 6 isoform X2 [K14490]
- 107410492: histidine-containing phosphotransfer protein 1 isoform X1 [K14490]
- 107412065: histidine-containing phosphotransfer protein 1 isoform X1 [K14490]
- 107413186: histidine-containing phosphotransfer protein 5 [K14490]
- 107420383: histidine-containing phosphotransfer protein 4 [K14490]
- 107423312: histidine-containing phosphotransfer protein 1 isoform X1 [K14490]
- 107426040: histidine-containing phosphotransfer protein 1 [K14490]
- 107434943: histidine-containing phosphotransfer protein 1 [K14490]
- 107435350: histidine-containing phosphotransfer protein 4 [K14490]
- 107413327: two-component response regulator ARR11 [K14491]
- 107414405: putative two-component response regulator ARR21 [K14491]
- 107420356: two-component response regulator ARR12 [K14491]
- 107427056: two-component response regulator ARR18 [K14491]
- 107428463: two-component response regulator ARR11 [K14491]
- 107429254: two-component response regulator ORR21 [K14491]
- 107432664: two-component response regulator ARR14 isoform X2 [K14491]
- 107433262: two-component response regulator ARR1 isoform X1 [K14491]
- 107403858: two-component response regulator ORR9-like [K14492]
- 107403864: two-component response regulator ORR10-like [K14492]
- 107404735: two-component response regulator ORR9 [K14492]
- 107406325: two-component response regulator ORR9-like isoform X1 [K14492]
- 107411582: two-component response regulator ARR17 [K14492]
- 107414001: two-component response regulator ARR17 [K14492]
- 107419317: two-component response regulator ARR6 [K14492]
- 107419907: two-component response regulator ARR5 isoform X1 [K14492]
- 107433771: two-component response regulator ARR9 [K14492]
- 107412081: gibberellin receptor GID1C isoform X1 [K14493; EC 3.-.-.-]
- 107426069: gibberellin receptor GID1B isoform X2 [K14493; EC 3.-.-.-]
- 107420540: F-box protein GID2 [K14495]
- 107408788: DELLA protein GAI [K14494]
- 107409613: protein SLENDER RICE1-LIKE 1 [K14494]
- 107429297: DELLA protein GAIP-B [K14494]
- 107419997: transcription factor SPATULA isoform X1 [K28361]
- 107424512: transcription factor SPATULA isoform X1 [K28361]
- 107416596: transcription factor PIF4 isoform X1 [K16189]
- 107419145: transcription factor PIF7 [K16189]
- 107424194: transcription factor UNE10 [K16189]
- 107426561: transcription factor PIF1 isoform X1 [K16189]
- 107411687: transcription factor PIF3 isoform X1 [K12126]
- 107426221: uncharacterized protein LOC107426221 isoform X3 [K12126]
- 112492854: uncharacterized protein LOC112492854 isoform X2 [K12126]
- 107420088: GATA transcription factor 21-like [K28360]
- 107423988: GATA transcription factor 21 isoform X1 [K28360]
- 107413898: abscisic acid receptor PYL4 [K14496]
- 107414601: abscisic acid receptor PYL8 [K14496]
- 107420095: abscisic acid receptor PYL2 [K14496]
- 107423662: abscisic acid receptor PYL9 [K14496]
- 107430540: abscisic acid receptor PYR1 [K14496]
- 107431055: abscisic acid receptor PYL4 [K14496]
- 107403308: serine/threonine-protein kinase SAPK3 [K14498; EC 2.7.11.1]
- 107411256: serine/threonine-protein kinase SRK2E [K14498; EC 2.7.11.1]
- 107415192: serine/threonine-protein kinase SRK2A [K14498; EC 2.7.11.1]
- 107415796: serine/threonine-protein kinase SRK2A [K14498; EC 2.7.11.1]
- 107420764: serine/threonine-protein kinase SAPK2 isoform X1 [K14498; EC 2.7.11.1]
- 107424705: serine/threonine-protein kinase SRK2I isoform X2 [K14498; EC 2.7.11.1]
- 107425296: serine/threonine-protein kinase SAPK2 isoform X1 [K14498; EC 2.7.11.1]
- 107409642: ABSCISIC ACID-INSENSITIVE 5-like protein 1 [K14432]
- 107412942: ABSCISIC ACID-INSENSITIVE 5-like protein 2 [K14432]
- 107420002: bZIP transcription factor 23 isoform X2 [K14432]
- 107421564: ABSCISIC ACID-INSENSITIVE 5-like protein 7 isoform X2 [K14432]
- 107421670: G-box-binding factor 4 [K14432]
- 107422670: ABSCISIC ACID-INSENSITIVE 5-like protein 2 [K14432]
- 107427086: bZIP transcription factor 46 [K14432]
- 107432156: ABSCISIC ACID-INSENSITIVE 5-like protein 2 isoform X2 [K14432]
- 107432186: protein ABSCISIC ACID-INSENSITIVE 5 [K14432]
- 125423064: protein FD-like [K14432]
- 107412206: LOW QUALITY PROTEIN: protein EIN4 [K14509; EC 2.7.13.-]
- 107421577: ethylene receptor [K14509; EC 2.7.13.-]
- 107422981: ethylene receptor 2 precursor [K14509; EC 2.7.13.-]
- 107426326: LOW QUALITY PROTEIN: ethylene response sensor 1 [K14509; EC 2.7.13.-]
- 107426328: ethylene response sensor 1 [K14509; EC 2.7.13.-]
- 107432147: serine/threonine-protein kinase CTR1 isoform X1 [K14510; EC 2.7.11.1]
- 107433055: ethylene-insensitive protein 2.1 isoform X1 [K14513]
- 107409212: protein ETHYLENE INSENSITIVE 3 [K14514]
- 107410460: protein ETHYLENE INSENSITIVE 3 [K14514]
- 107425425: ETHYLENE INSENSITIVE 3-like 5 protein [K14514]
- 107425428: putative ETHYLENE INSENSITIVE 3-like 4 protein [K14514]
- 107425429: putative ETHYLENE INSENSITIVE 3-like 4 protein [K14514]
- 107427658: protein ETHYLENE INSENSITIVE 3 [K14514]
- 107404649: EIN3-binding F-box protein 1 [K14515]
- 125422911: EIN3-binding F-box protein 1 [K14515]
- 107412317: ethylene-response factor C3 [K14516]
- 107422868: ethylene-responsive transcription factor 1B [K14516]
- 107425825: ethylene-response factor C3 [K14516]
- 107425903: ethylene-response factor C3 [K14516]
- 107427529: BRASSINOSTEROID INSENSITIVE 1-associated receptor kinase 1 isoform X2 [K13416; EC 2.7.10.1, 2.7.11.1]
- 107427530: BRASSINOSTEROID INSENSITIVE 1-associated receptor kinase 1-like [K13416; EC 2.7.10.1, 2.7.11.1]
- 107427533: BRASSINOSTEROID INSENSITIVE 1-associated receptor kinase 1 isoform X1 [K13416; EC 2.7.10.1, 2.7.11.1]
- 132799228: uncharacterized protein LOC132799228 [K13416; EC 2.7.10.1, 2.7.11.1]
- 107425559: systemin receptor SR160 [K13415; EC 2.7.10.1, 2.7.11.1]
- 107420895: BRI1 kinase inhibitor 1 [K14499]
- 107419846: serine/threonine-protein kinase BSK1 [K14500; EC 2.7.11.1]
- 107429893: serine/threonine-protein kinase BSK7 [K14500; EC 2.7.11.1]
- 107430463: serine/threonine-protein kinase BSK2 [K14500; EC 2.7.11.1]
- 107433441: serine/threonine-protein kinase BSK3 [K14500; EC 2.7.11.1]
- 125422820: serine/threonine-protein kinase BSK2 [K14500; EC 2.7.11.1]
- 125424183: serine/threonine-protein kinase BSK1 [K14500; EC 2.7.11.1]
- 107411141: shaggy-related protein kinase eta [K14502; EC 2.7.11.1]
- 125420367: shaggy-related protein kinase zeta isoform X2 [K14502; EC 2.7.11.1]
- 107420215: protein BRASSINAZOLE-RESISTANT 1 [K14503]
- 107424842: BES1/BZR1 homolog protein 2 [K14503]
- 107406936: xyloglucan endotransglucosylase/hydrolase protein 22 [K14504; EC 2.4.1.207]
- 107411514: xyloglucan endotransglucosylase protein 7 [K14504; EC 2.4.1.207]
- 107411876: LOW QUALITY PROTEIN: xyloglucan endotransglucosylase/hydrolase protein 22 [K14504; EC 2.4.1.207]
- 107411968: xyloglucan endotransglucosylase protein 7 [K14504; EC 2.4.1.207]
- 107412056: xyloglucan endotransglucosylase/hydrolase protein 22 [K14504; EC 2.4.1.207]
- 107432095: probable xyloglucan endotransglucosylase/hydrolase protein 23 [K14504; EC 2.4.1.207]
- 107432789: probable xyloglucan endotransglucosylase/hydrolase protein 23 [K14504; EC 2.4.1.207]
- 107432937: probable xyloglucan endotransglucosylase/hydrolase protein 23 [K14504; EC 2.4.1.207]
- 107433023: probable xyloglucan endotransglucosylase/hydrolase protein 23 [K14504; EC 2.4.1.207]
- 107403522: cyclin-D3-2 [K14505]
- 107419965: cyclin-D3-1 [K14505]
- 107424151: jasmonoyl--L-amino acid synthetase JAR4 isoform X1 [K14506; EC 6.3.2.52]
- 107429109: jasmonoyl--L-amino acid synthetase JAR4 [K14506; EC 6.3.2.52]
- 107413756: coronatine-insensitive protein 1 [K13463]
- 107419347: protein TIFY 6B isoform X1 [K13464]
- 107423837: protein TIFY 3B isoform X1 [K13464]
- 107423911: protein TIFY 10A [K13464]
- 107429275: protein TIFY 6B [K13464]
- 107435244: protein TIFY 9 [K13464]
- 107435541: jasmonate ZIM domain-containing protein 1 [K13464]
- 107430065: transcription factor MYC2 [K13422]
- 107430586: transcription factor MYC2 [K13422]
- 107416624: BTB/POZ domain and ankyrin repeat-containing protein NPR1 [K14508]
- 107418766: BTB/POZ domain and ankyrin repeat-containing protein NPR1 [K14508]
- 107424132: BTB/POZ domain and ankyrin repeat-containing protein NPR1 [K14508]
- 107433767: BTB/POZ domain and ankyrin repeat-containing protein NOOT2 isoform X1 [K14508]
- 107403961: transcription factor HBP-1b(c38) isoform X1 [K14431]
- 107405484: bZIP transcription factor TGA10 isoform X1 [K14431]
- 107409892: transcription factor TGA9 isoform X2 [K14431]
- 107422693: transcription factor TGA7 isoform X1 [K14431]
- 107425422: transcription factor TGA4 [K14431]
- 107428714: transcription factor TGA2.2 isoform X2 [K14431]
- 107429500: transcription factor TGA2.3 isoform X1 [K14431]
- 107427101: pathogenesis-related protein 1 [K13449]
- 107427102: basic form of pathogenesis-related protein 1 [K13449]
- 107427126: basic form of pathogenesis-related protein 1 [K13449]
- 107427439: LOW QUALITY PROTEIN: basic form of pathogenesis-related protein 1 [K13449]
- 112492872: basic form of pathogenesis-related protein 1-like [K13449]
- 125424133: pathogenesis-related protein 1 [K13449]
- 132799401: pathogenesis-related protein 1-like [K13449]
- 132799475: pathogenesis-related protein 1-like [K13449]
- 107410525: putative phytosulfokines 6 isoform X1 [K27627]
- 107425016: phytosulfokines 3 [K27627]
- 107429151: phytosulfokines 3 [K27627]
- 107432154: putative phytosulfokines 6 [K27627]
- 112489243: phytosulfokines [K27627]
- 107429643: phytosulfokine receptor 1 [K27625; EC 2.7.11.1, 4.6.1.2]
- 107405568: phytosulfokine receptor 2 [K27626; EC 2.7.11.1]
- 107415541: probable calcium-binding protein CML45 [K02183]
- 107418972: calcium-binding protein CP1 [K02183]
- 107419490: calmodulin [K02183]
- 107423402: LOW QUALITY PROTEIN: calmodulin-7 [K02183]
- 107423403: calmodulin-7 [K02183]
- 107423405: calmodulin-7 [K02183]
- 107425895: calmodulin-3 [K02183]
- 107429008: probable calcium-binding protein CML45 [K02183]
- 132799064: calmodulin-7 [K02183]
- 107403952: CDPK-related kinase 7 isoform X1 [K13412; EC 2.7.11.1]
- 107410604: CDPK-related kinase 5 [K13412; EC 2.7.11.1]
- 107410708: calcium-dependent protein kinase 34 [K13412; EC 2.7.11.1]
- 107411193: CDPK-related protein kinase isoform X1 [K13412; EC 2.7.11.1]
- 107412614: calcium-dependent protein kinase 8 [K13412; EC 2.7.11.1]
- 107412864: calcium and calcium/calmodulin-dependent serine/threonine-protein kinase [K13412; EC 2.7.11.1]
- 107415003: CDPK-related kinase 4 [K13412; EC 2.7.11.1]
- 107415799: calcium-dependent protein kinase SK5 [K13412; EC 2.7.11.1]
- 107419468: calcium-dependent protein kinase 2 [K13412; EC 2.7.11.1]
- 107422810: calcium-dependent protein kinase 29 isoform X2 [K13412; EC 2.7.11.1]
- 107423691: CDPK-related kinase 3 [K13412; EC 2.7.11.1]
- 107424366: calcium-dependent protein kinase 28 isoform X1 [K13412; EC 2.7.11.1]
- 107427186: calcium-dependent protein kinase 26 [K13412; EC 2.7.11.1]
- 107430235: calcium-dependent protein kinase 1 [K13412; EC 2.7.11.1]
- 107430444: calcium-dependent protein kinase 1 [K13412; EC 2.7.11.1]
- 107430482: calcium-dependent protein kinase 11 [K13412; EC 2.7.11.1]
- 107430894: calcium-dependent protein kinase 13 isoform X1 [K13412; EC 2.7.11.1]
- 107432385: calcium-dependent protein kinase 32 [K13412; EC 2.7.11.1]
- 107433024: calcium-dependent protein kinase 2 [K13412; EC 2.7.11.1]
- 107433607: calcium-dependent protein kinase 20 [K13412; EC 2.7.11.1]
- 107433642: calcium-dependent protein kinase 26 [K13412; EC 2.7.11.1]
- 107435963: calcium-dependent protein kinase 24 [K13412; EC 2.7.11.1]
- 132799159: calcium-dependent protein kinase 10-like [K13412; EC 2.7.11.1]
- 107417268: glutamine synthetase nodule isozyme [K01915; EC 6.3.1.2]
- 107419571: glutamine synthetase nodule isozyme [K01915; EC 6.3.1.2]
- 107423244: glutamine synthetase leaf isozyme, chloroplastic [K01915; EC 6.3.1.2]
- 107429628: glutamine synthetase nodule isozyme [K01915; EC 6.3.1.2]
- 107415600: cyclic nucleotide-gated ion channel 17 isoform X1 [K27629]
- 107404318: LOW QUALITY PROTEIN: indole-3-pyruvate monooxygenase YUCCA2 [K11816; EC 1.14.13.168]
- 107420673: indole-3-pyruvate monooxygenase YUCCA6 [K11816; EC 1.14.13.168]
- 107422611: probable indole-3-pyruvate monooxygenase YUCCA7 [K11816; EC 1.14.13.168]
- 107423418: probable indole-3-pyruvate monooxygenase YUCCA11 [K11816; EC 1.14.13.168]
- 107425585: probable indole-3-pyruvate monooxygenase YUCCA10 [K11816; EC 1.14.13.168]
- 107425586: probable indole-3-pyruvate monooxygenase YUCCA10 [K11816; EC 1.14.13.168]
- 107426050: probable indole-3-pyruvate monooxygenase YUCCA10 [K11816; EC 1.14.13.168]
- 107426074: probable indole-3-pyruvate monooxygenase YUCCA10 [K11816; EC 1.14.13.168]
- 107426455: probable indole-3-pyruvate monooxygenase YUCCA5 [K11816; EC 1.14.13.168]
- 107431492: probable indole-3-pyruvate monooxygenase YUCCA4 [K11816; EC 1.14.13.168]
- 107411106: U-box domain-containing protein 13 [K27628; EC 2.3.2.27]
- 107417208: U-box domain-containing protein 14 [K27628; EC 2.3.2.27]
- 107425624: U-box domain-containing protein 14 [K27628; EC 2.3.2.27]
